External stimuli response > symbiont > symbiosis signalling pathway
Chara braunii, MapMan bin assignment (PLAZA 5.0)

Identifier: 26.10.1
Parent bin: External stimuli response > symbiont
Child terms with annotated genes: External stimuli response > symbiont > symbiosis signalling pathway > calcium cation channel (DMI1/Pollux/Castor) (1); External stimuli response > symbiont > symbiosis signalling pathway > CCaMK-IPD3 kinase complex (1); External stimuli response > symbiont > symbiosis signalling pathway > transcription factor (NIN) (1)

External stimuli response > symbiont > symbiosis signalling pathway > calcium cation channel (DMI1/Pollux/Castor) (1):
DMI1

External stimuli response > symbiont > symbiosis signalling pathway > CCaMK-IPD3 kinase complex (1):
CBR_g8044

External stimuli response > symbiont > symbiosis signalling pathway > transcription factor (NIN) (1):
CBR_g38148
